A KEGG organism pathway
Organism: Methylobacterium indicum (Prokaryotes > Bacteria > Alphaproteobacteria > Methylobacterium)
Derived from the reference map by orthology, which does not show that the pathway is active here.

## Reaction sequence 1 (genes listed for only part of it)
1. Phenylacetic acid => Phenylacetyl-CoA. ATP + Phenylacetic acid + CoA <=> AMP + Diphosphate + Phenylacetyl-CoA (R02539, EC 6.2.1.30). Catalysed by phenylacetate-CoA ligase: paaF (mvi_05720).
2. Phenylacetyl-CoA => 2-(1,2-Epoxy-1,2-dihydrophenyl)acetyl-CoA. Phenylacetyl-CoA + Oxygen + NADPH + H+ <=> 2-(1,2-Epoxy-1,2-dihydrophenyl)acetyl-CoA + H2O + NADP+ (R09838, EC 1.14.13.149). Catalysed by ring-1,2-phenylacetyl-CoA epoxidase subunit PaaA: paaA (mvi_56780); ring-1,2-phenylacetyl-CoA epoxidase subunit PaaB: paaB (mvi_56790); ring-1,2-phenylacetyl-CoA epoxidase subunit PaaC: mvi_56800; ring-1,2-phenylacetyl-CoA epoxidase subunit PaaD: paaJ (mvi_56810); ring-1,2-phenylacetyl-CoA epoxidase subunit PaaE: paaK (mvi_56820).
3. 2-(1,2-Epoxy-1,2-dihydrophenyl)acetyl-CoA <=> 2-Oxepin-2(3H)-ylideneacetyl-CoA (R09837, EC 5.3.3.18). Catalysed by 2-(1,2-epoxy-1,2-dihydrophenyl)acetyl-CoA isomerase: paaB1 (mvi_05700).
4. 2-Oxepin-2(3H)-ylideneacetyl-CoA => 3-Oxo-5,6-dehydrosuberyl-CoA semialdehyde. 2-Oxepin-2(3H)-ylideneacetyl-CoA + H2O <=> 3-Oxo-5,6-dehydrosuberyl-CoA semialdehyde (R09836, EC 3.3.2.12). Catalysed by oxepin-CoA hydrolase / 3-oxo-5,6-dehydrosuberyl-CoA semialdehyde dehydrogenase: paaZ (mvi_04950).
5. 3-Oxo-5,6-dehydrosuberyl-CoA semialdehyde => 3-Oxo-5,6-dehydrosuberyl-CoA. 3-Oxo-5,6-dehydrosuberyl-CoA semialdehyde + NADP+ + H2O <=> 3-Oxo-5,6-dehydrosuberyl-CoA + NADPH + H+ (R09820, EC 1.2.1.91). Catalysed by oxepin-CoA hydrolase / 3-oxo-5,6-dehydrosuberyl-CoA semialdehyde dehydrogenase: paaZ.
6. 3-Oxo-5,6-dehydrosuberyl-CoA => 5-Carboxy-2-pentenoyl-CoA. 3-Oxo-5,6-dehydrosuberyl-CoA + CoA <=> 5-Carboxy-2-pentenoyl-CoA + Acetyl-CoA (R09839, EC 2.3.1.223). Catalysed by 2-(1,2-epoxy-1,2-dihydrophenyl)acetyl-CoA isomerase: paaB1.
7. 5-Carboxy-2-pentenoyl-CoA => (3S)-3-Hydroxyadipyl-CoA. 5-Carboxy-2-pentenoyl-CoA + H2O <=> (3S)-3-Hydroxyadipyl-CoA (R06942, EC 4.2.1.17). Catalysed by enoyl-CoA hydratase: mvi_31980.
8. (3S)-3-Hydroxyadipyl-CoA => 3-Oxoadipyl-CoA. (3S)-3-Hydroxyadipyl-CoA + NAD+ <=> 3-Oxoadipyl-CoA + NADH + H+ (R06941, EC 1.1.1.157). Catalysed by 3-hydroxybutyryl-CoA dehydrogenase: mvi_50160, hbdA (mvi_10620).
9. 3-Oxoadipyl-CoA => Succinyl-CoA. Reaction R00829. No gene is listed for this step.

## Further reactions
trans-Cinnamate => cis-3-(3-Carboxyethenyl)-3,5-cyclohexadiene-1,2-diol. trans-Cinnamate + Oxygen + NADH + H+ <=> cis-3-(3-Carboxyethenyl)-3,5-cyclohexadiene-1,2-diol + NAD+ (R06783, EC 1.14.12.19). Catalysed by 3-phenylpropionate/trans-cinnamate dioxygenase ferredoxin reductase component: mvi_24900.
trans-3-Hydroxycinnamate => trans-2,3-Dihydroxycinnamate. trans-3-Hydroxycinnamate + Oxygen + NADH + H+ <=> trans-2,3-Dihydroxycinnamate + H2O + NAD+ (R06787, EC 1.14.13.127). Catalysed by 3-(3-hydroxy-phenyl)propionate hydroxylase: mvi_54210.
2-Hydroxy-2,4-pentadienoate => 4-Hydroxy-2-oxopentanoate. 2-Hydroxy-2,4-pentadienoate + H2O <=> 4-Hydroxy-2-oxopentanoate (R02601, EC 4.2.1.80). Catalysed by 2-keto-4-pentenoate hydratase: mvi_39570, mvi_39290.
3-(3-Hydroxyphenyl)propanoic acid => 3-(2,3-Dihydroxyphenyl)propanoate. 3-(3-Hydroxyphenyl)propanoic acid + Oxygen + NADH + H+ <=> 3-(2,3-Dihydroxyphenyl)propanoate + H2O + NAD+ (R06786, EC 1.14.13.127). Catalysed by 3-(3-hydroxy-phenyl)propionate hydroxylase: mvi_54210.
Phenylpropanoate => cis-3-(Carboxy-ethyl)-3,5-cyclo-hexadiene-1,2-diol. Phenylpropanoate + Oxygen + NADH + H+ <=> cis-3-(Carboxy-ethyl)-3,5-cyclo-hexadiene-1,2-diol + NAD+ (R06782, EC 1.14.12.19). Catalysed by 3-phenylpropionate/trans-cinnamate dioxygenase ferredoxin reductase component: mvi_24900.
Phenylacetyl-CoA => Phenylacetic acid. Phenylacetyl-CoA + H2O <=> Phenylacetic acid + CoA (R09840, EC 3.1.2.-). Catalysed by acyl-CoA thioesterase: paaD (mvi_05710).
Phenyllactate <=> Phenylpyruvate. Phenyllactate + NAD+ <=> Phenylpyruvate + NADH + H+ (R01370, EC 1.1.1.237). Catalysed by hydroxycarboxylate dehydrogenase B: mvi_46040.
Phenylpyruvate <=> L-Phenylalanine. L-Phenylalanine + 2-Oxoglutarate <=> Phenylpyruvate + L-Glutamate (R00694, EC 2.6.1.1, 2.6.1.9). Catalysed by aspartate aminotransferase: aatA (mvi_31240); histidinol-phosphate aminotransferase: hisC1 (mvi_08430).
D-Phenylalanine => Phenylpyruvate. D-Phenylalanine + H2O + Quinone <=> Phenylpyruvate + Ammonia + Hydroquinone (R01374, EC 1.4.5.1). Catalysed by D-amino-acid dehydrogenase: dadA_1 (mvi_14090), dadA_2 (mvi_15490).
Phenylpyruvate => 2-Hydroxyphenylacetate. Phenylpyruvate + Oxygen <=> 2-Hydroxyphenylacetate + CO2 (R01372, EC 1.13.11.27). Catalysed by 4-hydroxyphenylpyruvate dioxygenase: mvi_16000.
D-Phenylalanine <=> Phenylpyruvate. D-Phenylalanine + 2-Oxoglutarate <=> Phenylpyruvate + D-Glutamate (R01582, EC 2.6.1.21). Catalysed by D-alanine transaminase: mvi_16390.
2-Phenylacetamide => Phenylacetic acid. 2-Phenylacetamide + H2O <=> Phenylacetic acid + Ammonia (R02540, EC 3.5.1.4). Catalysed by amidase: mvi_55780, mvi_56390, gatA_1 (mvi_01290), mvi_43400, amiC (mvi_06720).
L-Phenylalanine => 2-Phenylacetamide. L-Phenylalanine + Oxygen <=> 2-Phenylacetamide + CO2 (R00698, EC 1.11.1.21). Catalysed by catalase-peroxidase: katG (mvi_19320).
L-Phenylalanine => Phenethylamine. L-Phenylalanine <=> Phenethylamine + CO2 (R00699, EC 4.1.1.28). Catalysed by aromatic-L-amino-acid/L-tryptophan decarboxylase: mvi_36360.
Phenethylamine <=> Phenylacetaldehyde. Phenethylamine + Oxygen + H2O <=> Phenylacetaldehyde + Ammonia + Hydrogen peroxide (R02613, EC 1.4.3.4). Catalysed by monoamine oxidase: mvi_59280.
Phenyllactate <=> Phenylpyruvate. Phenyllactate + NADP+ <=> Phenylpyruvate + NADPH + H+ (R01371, EC 1.1.1.237). Catalysed by hydroxycarboxylate dehydrogenase B: mvi_46040.

Name of this pathway: Phenylalanine metabolism - Methylobacterium indicum
KEGG pathway mind00360
Class: Metabolism > Amino acid metabolism
